Sulfur relay system - Homoserinibacter sp. YIM 151385
KEGG pathway hom04122
Organism: Homoserinibacter sp. YIM 151385 (Prokaryotes > Bacteria > Actinomycetota > Homoserinibacter)
Derived from the reference map by orthology, which does not show that the pathway is active here.
Only part of this genome's gene assignments is listed here.
Class: Genetic Information Processing > Folding, sorting and degradation

[Interactions and regulation (reference wiring, genes placed by orthology)]
* OF852_02195 [iscS]/OF852_06060 [iscS] activates OF852_02735 [TST]/OF852_13825 [TST].

[Genes]
* mnmA (OF852_06050): tRNA-uridine 2-sulfurtransferase [K00566; EC 2.8.1.13]
* OF852_02735: sulfurtransferase [K01011; EC 2.8.1.1, 2.8.1.2]
* OF852_13825: rhodanese-like domain-containing protein [K01011; EC 2.8.1.1, 2.8.1.2]
* OF852_02195: cysteine desulfurase family protein [K04487; EC 2.8.1.7]
* OF852_06060: cysteine desulfurase family protein [K04487; EC 2.8.1.7]
